Bile acid biosynthesis in Molothrus ater

Class: Lipid metabolism. Proteins placed by automatic annotation (unreviewed entries).

Other members. Genes: Cyp7a1 (MOLATE_R02613, A0A7L3VF47)
